FMN biosynthesis in Pseudomonas batumici

Class: Cofactor biosynthesis. Proteins placed by automatic annotation (unreviewed entries).

Sub-pathway: FMN from riboflavin (ATP route)
Step 1 of 1: riboflavin kinase (EC 2.7.1.26); FAD synthase (EC 2.7.7.2). Genes: UCMB321_4709 (A0A0C2I8P8)
  riboflavin + ATP = FMN + ADP + H(+) [RHEA:14357]
  FMN + ATP + H(+) = FAD + diphosphate [RHEA:17237]
